Organism: Sphingomonas psychrotolerans. Proteins placed by automatic annotation (unreviewed entries).

Sub-pathway: 7,8-dihydroneopterin triphosphate from GTP
Step 1 of 1: GTP cyclohydrolase I (EC 3.5.4.16). Genes: folE (CVN68_01015, A0A2K8MDX0)
  GTP + H2O = 7,8-dihydroneopterin 3'-triphosphate + formate + H(+) [RHEA:17473]

Pathway: 7,8-dihydroneopterin triphosphate biosynthesis (cofactor biosynthesis) in Sphingomonas psychrotolerans.
